Type IV secretion system in Escherichia coli O157 H7 str Sakai

Genome GCF_000008865.2 (Gammaproteobacteria); 1 of 18 orthologous groups present.

- TraF, Type IV secretion/DNA transfer system protease TraF (COG4959): ECs_3434 (NP_311461.1, 324 aa)
Not found in this genome: VirB1 (COG6031), VirB2 (COG3838), VirB3 (COG3702), VirB4 (COG3451), VirB5 (COG6032), VirB6 (COG3704), VirB7 (COG6033), VirB8 (COG3736), VirB9 (COG3504), VirB10 (COG2948), VirB11 (COG0630), VirD2 (COG3843), VirD4 (COG3505), VirJ (COG3946), TrbD (COG5268), TrbF (COG3701), TrbL (COG3846)
